Organism: Paraburkholderia susongensis. Proteins placed by automatic annotation (unreviewed entries).

Sub-pathway: (S)-tetrahydrodipicolinate from L-aspartate
Step 1 of 4: aspartate kinase (EC 2.7.2.4). Genes: SAMN06265784_101361 (A0A1X7I5Y4)
  L-aspartate + ATP = 4-phospho-L-aspartate + ADP [RHEA:23776]
Step 2 of 4: aspartate-semialdehyde dehydrogenase (EC 1.2.1.11). Genes: asd (SAMN06265784_1176, A0A1X7M531)
  L-aspartate 4-semialdehyde + phosphate + NADP(+) = 4-phospho-L-aspartate + NADPH + H(+) [RHEA:24284]
Step 3 of 4: 4-hydroxy-tetrahydrodipicolinate synthase (EC 4.3.3.7). Genes: dapA (SAMN06265784_101403, A0A1X7I6X9), SAMN06265784_106189 (A0A1X7LIV8), SAMN06265784_106215 (A0A1X7LJH6), dapA (SAMN06265784_107278, A0A1X7LP25), dapA (SAMN06265784_110144, A0A1X7LXD9)
  L-aspartate 4-semialdehyde + pyruvate = (2S,4S)-4-hydroxy-2,3,4,5-tetrahydrodipicolinate + H2O + H(+) [RHEA:34171]
Step 4 of 4: 4-hydroxy-tetrahydrodipicolinate reductase (EC 1.17.1.8). Genes: dapB (SAMN06265784_109158, A0A1X7LTI7)
  (S)-2,3,4,5-tetrahydrodipicolinate + NAD(+) + H2O = (2S,4S)-4-hydroxy-2,3,4,5-tetrahydrodipicolinate + NADH + H(+) [RHEA:35323]
  (S)-2,3,4,5-tetrahydrodipicolinate + NADP(+) + H2O = (2S,4S)-4-hydroxy-2,3,4,5-tetrahydrodipicolinate + NADPH + H(+) [RHEA:35331]
Step 4 of 4: 4-hydroxy-tetrahydrodipicolinate reductase (EC 1.17.1.8). Genes: dapB (SAMN06265784_107273, A0A1X7LR26)
  (S)-2,3,4,5-tetrahydrodipicolinate + NADP(+) + H2O = (2S,4S)-4-hydroxy-2,3,4,5-tetrahydrodipicolinate + NADPH + H(+) [RHEA:35331]
  (S)-2,3,4,5-tetrahydrodipicolinate + NAD(+) + H2O = (2S,4S)-4-hydroxy-2,3,4,5-tetrahydrodipicolinate + NADH + H(+) [RHEA:35323]

Sub-pathway: LL-2,6-diaminopimelate from (S)-tetrahydrodipicolinate (succinylase route)
Step 1 of 3: 2,3,4,5-tetrahydropyridine-2,6-dicarboxylate N-succinyltransferase (EC 2.3.1.117). Genes: dapD (SAMN06265784_101216, A0A1X7I2I4)
  (S)-2,3,4,5-tetrahydrodipicolinate + succinyl-CoA + H2O = (S)-2-succinylamino-6-oxoheptanedioate + CoA [RHEA:17325]
Step 3 of 3: succinyl-diaminopimelate desuccinylase (EC 3.5.1.18). Genes: dapE (SAMN06265784_101218, A0A1X7I2J5)
  N-succinyl-(2S,6S)-2,6-diaminopimelate + H2O = (2S,6S)-2,6-diaminopimelate + succinate [RHEA:22608]

Sub-pathway: DL-2,6-diaminopimelate from LL-2,6-diaminopimelate
Step 1 of 1: diaminopimelate epimerase (EC 5.1.1.7). Genes: dapF (SAMN06265784_103353, A0A1X7K4J1)
  (2S,6S)-2,6-diaminopimelate = meso-2,6-diaminopimelate [RHEA:15393]

Sub-pathway: L-lysine from DL-2,6-diaminopimelate
Step 1 of 1: diaminopimelate decarboxylase (EC 4.1.1.20). Genes: lysA (SAMN06265784_11121, A0A1X7LWQ9), lysA (SAMN06265784_115127, A0A1X7M2J1)
  meso-2,6-diaminopimelate + H(+) = L-lysine + CO2 [RHEA:15101]

Pathway: L-lysine biosynthesis via DAP pathway (amino-acid biosynthesis) in Paraburkholderia susongensis.
